UMP biosynthesis via salvage pathway in Limosilactobacillus mucosae LM1

Class: Pyrimidine metabolism. Proteins placed by automatic annotation (unreviewed entries).

Sub-pathway: UMP from uracil
Step 1 of 1: uracil phosphoribosyltransferase (EC 2.4.2.9). Genes: upp (LBLM1_08645, A0A0D4CLP8)
  UMP + diphosphate = 5-phospho-alpha-D-ribose 1-diphosphate + uracil [RHEA:13017]

Sub-pathway: UMP from uridine
Step 1 of 1: uridine/cytidine kinase (EC 2.7.1.48). Genes: udk (LBLM1_03165, A0A0D4CJ41)
  cytidine + ATP = CMP + ADP + H(+) [RHEA:24674]
  uridine + ATP = UMP + ADP + H(+) [RHEA:16825]
